MapMan bin: Lipid metabolism > glycerolipid biosynthesis > diacylglycerol > phosphatidate phosphatase (LPP-beta)
Species: Marchantia polymorpha
Database: MapMan bin assignment (PLAZA 5.0)
Identifier: 5.2.2.2
Parent bin: Lipid metabolism > glycerolipid biosynthesis > diacylglycerol

Genes assigned to this bin (1):
- Mapoly0056s0139
